# Biotin metabolism - Rickettsia philipii
KEGG pathway rph00780
Organism: Rickettsia philipii (Prokaryotes > Bacteria > Alphaproteobacteria > Rickettsia)
Derived from the reference map by orthology, which does not show that the pathway is active here.
Class: Metabolism > Metabolism of cofactors and vitamins

Biotin (vitamin H or vitamin B7) is the essential cofactor of biotin-dependent carboxylases, such as pyruvate carboxylase and acetyl-CoA carboxylase. Mammals cannot synthesize biotin, while in bacteria, fungi, and plants it is synthesized from pimelate thioester through different pathways. In E. coli and many organisms, pimelate thioester is derived from malonyl-ACP. The pathway starts with the methylation to malonyl-ACP methyl ester, followed by the fatty acid chain elongation cycle to form pimeloyl-ACP methyl ester, which is then demethylated to form pimeloyl-ACP. Pimeloyl-ACP is converted to biotin through the final four steps in the biotin bicyclic ring assembly, which are conserved among biotin-producing organisms. In B. subtilis, biotin is derived from pimeloyl-ACP formed by oxidative cleavage of long-chain acyl-ACPs. Some bacteria synthesize biotin from pimeloyl-CoA derived from pimelate. Biotin is covalently attached to biotin-dependent carboxylase by biotin protein ligase, also known as holocarboxylase synthase in mammals, to form an active holocarboxylase. After degradation of the biotinylated carboxylase into biocytin, it is further degraded by biotinidase to release free biotin, which is recycled in holocarboxylase synthesis. Biotin is catabolized by beta-oxidation of the valeric acid side chain or oxidation of sulfur in the heterocyclic ring.

Pimeloyl-ACP biosynthesis, BioC-BioH pathway, malonyl-ACP => pimeloyl-ACP (module M00572, partly present):
1) Malonyl-[acyl-carrier protein] => Malonyl-[acp] methyl ester. Reaction R09543. No gene is listed for this step.
2) Malonyl-[acp] methyl ester => 3-Ketoglutaryl-[acp] methyl ester. Malonyl-[acp] methyl ester + Malonyl-[acyl-carrier protein] <=> 3-Ketoglutaryl-[acp] methyl ester + CO2 + Acyl-carrier protein (R10115, EC 2.3.1.179). Catalysed by 3-oxoacyl-[acyl-carrier-protein] synthase II: RSA_06545.
3) 3-Ketoglutaryl-[acp] methyl ester => 3-Hydroxyglutaryl-[acp] methyl ester. 3-Ketoglutaryl-[acp] methyl ester + NADPH + H+ <=> 3-Hydroxyglutaryl-[acp] methyl ester + NADP+ (R10116, EC 1.1.1.100). Catalysed by 3-oxoacyl-[acyl-carrier protein] reductase: fabG (RSA_06535).
4) 3-Hydroxyglutaryl-[acp] methyl ester => Enoylglutaryl-[acp] methyl ester. 3-Hydroxyglutaryl-[acp] methyl ester <=> Enoylglutaryl-[acp] methyl ester + H2O (R10117, EC 4.2.1.59). Catalysed by 3-hydroxyacyl-[acyl-carrier-protein] dehydratase: fabZ (RSA_00040).
5) Enoylglutaryl-[acp] methyl ester => Glutaryl-[acp] methyl ester. Enoylglutaryl-[acp] methyl ester + NADPH + H+ <=> Glutaryl-[acp] methyl ester + NADP+ (R10118, EC 1.3.1.10). Catalysed by enoyl-[acyl-carrier protein] reductase I: RSA_02740.
6) Glutaryl-[acp] methyl ester => 3-Ketopimeloyl-[acp] methyl ester. Glutaryl-[acp] methyl ester + Malonyl-[acyl-carrier protein] <=> 3-Ketopimeloyl-[acp] methyl ester + CO2 + Acyl-carrier protein (R10119, EC 2.3.1.179). Catalysed by 3-oxoacyl-[acyl-carrier-protein] synthase II: RSA_06545.
7) 3-Ketopimeloyl-[acp] methyl ester => 3-Hydroxypimeloyl-[acp] methyl ester. 3-Ketopimeloyl-[acp] methyl ester + NADPH + H+ <=> 3-Hydroxypimeloyl-[acp] methyl ester + NADP+ (R10120, EC 1.1.1.100). Catalysed by 3-oxoacyl-[acyl-carrier protein] reductase: fabG.
8) 3-Hydroxypimeloyl-[acp] methyl ester => Enoylpimeloyl-[acp] methyl ester. 3-Hydroxypimeloyl-[acp] methyl ester <=> Enoylpimeloyl-[acp] methyl ester + H2O (R10121, EC 4.2.1.59). Catalysed by 3-hydroxyacyl-[acyl-carrier-protein] dehydratase: fabZ.
9) Enoylpimeloyl-[acp] methyl ester => Pimeloyl-[acyl-carrier protein] methyl ester. Enoylpimeloyl-[acp] methyl ester + NADPH + H+ <=> Pimeloyl-[acyl-carrier protein] methyl ester + NADP+ (R10122, EC 1.3.1.10). Catalysed by enoyl-[acyl-carrier protein] reductase I: RSA_02740.
10) Pimeloyl-[acyl-carrier protein] methyl ester => Pimeloyl-[acyl-carrier protein]. Reaction R09725. No gene is listed for this step.

Further reactions:
- Biotin => Biotinyl-5'-AMP. ATP + Biotin <=> Diphosphate + Biotinyl-5'-AMP (R01074, EC 6.3.4.15). Catalysed by BirA family transcriptional regulator, biotin operon repressor / biotin---[acetyl-CoA-carboxylase] ligase: RSA_03815.
- Biotinyl-5'-AMP => Holo-[carboxylase]. Biotinyl-5'-AMP + Apo-[carboxylase] <=> AMP + Holo-[carboxylase] (R05145, EC 6.3.4.15). Catalysed by BirA family transcriptional regulator, biotin operon repressor / biotin---[acetyl-CoA-carboxylase] ligase: RSA_03815.
